Multiple sclerosis mechanism and therapies
Organism: Canis familiaris. WikiPathways WP5540.
This pathway was inferred from Homo sapiens pathway WP5540.gpml (WP5540_r140897) with a 100.0% conversion rate.
Classified as: lymphocyte; T-helper 17 cell; multiple sclerosis; T-helper 1 cell; CD8-positive, alpha-beta T cell; T cell; professional antigen presenting cell; oligodendrocyte; B cell; neuron; macrophage

This diagram shows the immunopathogenesis of multiple sclerosis (MS) and therapeutic targets.  Available therapies for MS act through a range of mechanisms, including pleiotropic effects, immune cell depletion, inhibition of proliferation, and blockade of cell migration.  These intervene at various stages of the inflammatory process. 

Treatments exert their effects across the peripheral immune system, the blood–brain barrier, and within the central nervous system (CNS) itself.

Inspired by Figure 1 in Bierhansl et al. (2022).

Steps of the pathway (the order is not curated; it follows the arrows of the diagram):
1. (Ofatumumab, Ocrelizumab, Rituximab) -| MS4A1
2. Interferon-beta -| ITGA4:ITGB1 complex
3. Tolebrutinib -| BTK
4. Alemtuzumab -| CD52
5. (Cladribine, Teriflunomide) -| cell
6. cell -> cell (dashed line)
7. (Evobrutinib, Tolebrutinib) -| BTK
8. Glatiramer acetate -> cell
9. cell binds cell
10. Natalizumab -| ITGA4
11. cell => cell
12. Siponimod -| (S1PR1, S1PR5)
13. (Dimethyl fumarate, Diroximel fumarate) -| ITGA4:ITGB1 complex
14. Fingolimod -| S1PR1
15. Fingolimod -| S1PR3
16. Fingolimod -| S1PR4
17. Fingolimod -| S1PR5
18. cell -> cell
19. (Tolebrutinib, Cladribine) -| cell
20. Siponimod -| S1PR1
21. Siponimod -| S1PR5
22. Ozanimod -| S1PR1
23. Ozanimod -| S1PR5
24. Interferon-beta -| cell
25. Ponesimod -| S1PR1

Gene products (9): MS4A1, S1PR1, CD52, ITGA4, ITGB1, S1PR3, S1PR5, S1PR4, BTK

Small molecules: Cladribine, Teriflunomide, Interferon-beta, Alemtuzumab, Evobrutinib, Tolebrutinib, Ofatumumab, Ocrelizumab, Rituximab, Dimethyl fumarate, Fingolimod, Siponimod, Ozanimod, Ponesimod, Glatiramer acetate, Natalizumab, Diroximel fumarate

Diagram labels: Periphery; Circulation; Blood-brain barrier; Central nervous system; Neo-follicles; Neuron; B cell; Lymph node; APC; Oligodendrocyte; T cell; Macrophage; Block egress from lymph node; Lymphocyte
References:
- Bierhansl L et al. (2022) Thinking outside the box: non-canonical targets in multiple sclerosis. Nat Rev Drug Discov. PMID 35668103